A KEGG organism pathway
Organism: Solibacillus silvestris StLB046 (Prokaryotes > Bacteria > Bacilli > Solibacillus)
Derived from the reference map by orthology, which does not show that the pathway is active here.

## Reaction sequence 1
1. GTP => 2,5-Diamino-6-(5-phospho-D-ribosylamino)pyrimidin-4(3H)-one. GTP + 4 H2O <=> Formate + 2,5-Diamino-6-(5-phospho-D-ribosylamino)pyrimidin-4(3H)-one + 2 Orthophosphate (R00425, EC 3.5.4.25). Catalysed by GTP cyclohydrolase II: SSIL_2214.
2. 2,5-Diamino-6-(5-phospho-D-ribosylamino)pyrimidin-4(3H)-one => 5-Amino-6-(5'-phosphoribosylamino)uracil. 2,5-Diamino-6-(5-phospho-D-ribosylamino)pyrimidin-4(3H)-one + H2O <=> 5-Amino-6-(5'-phosphoribosylamino)uracil + Ammonia (R03459, EC 3.5.4.26). Catalysed by diaminohydroxyphosphoribosylaminopyrimidine deaminase / 5-amino-6-(5-phosphoribosylamino)uracil reductase: ribD (SSIL_2213).
3. 5-Amino-6-(5'-phosphoribosylamino)uracil => 5-Amino-6-(5'-phospho-D-ribitylamino)uracil. 5-Amino-6-(5'-phospho-D-ribitylamino)uracil + NADP+ <=> 5-Amino-6-(5'-phosphoribosylamino)uracil + NADPH + H+ (R03458, EC 1.1.1.193). Catalysed by diaminohydroxyphosphoribosylaminopyrimidine deaminase / 5-amino-6-(5-phosphoribosylamino)uracil reductase: ribD.
4. 5-Amino-6-(5'-phospho-D-ribitylamino)uracil => 5-Amino-6-(1-D-ribitylamino)uracil. 5-Amino-6-(5'-phospho-D-ribitylamino)uracil + H2O <=> 5-Amino-6-(1-D-ribitylamino)uracil + Orthophosphate (R07280, EC 3.1.3.104). Catalysed by 5-amino-6-(5-phospho-D-ribitylamino)uracil phosphatase: SSIL_3243.
5. New starting compound: D-Ribulose 5-phosphate => L-3,4-Dihydroxybutan-2-one 4-phosphate. D-Ribulose 5-phosphate <=> L-3,4-Dihydroxybutan-2-one 4-phosphate + Formate (R07281, EC 4.1.99.12). Catalysed by 3,4-dihydroxy 2-butanone 4-phosphate synthase: ribA (SSIL_2008).
6. 5-Amino-6-(1-D-ribitylamino)uracil + L-3,4-Dihydroxybutan-2-one 4-phosphate => 6,7-Dimethyl-8-(D-ribityl)lumazine. 5-Amino-6-(1-D-ribitylamino)uracil + L-3,4-Dihydroxybutan-2-one 4-phosphate <=> 6,7-Dimethyl-8-(D-ribityl)lumazine + 2 H2O + Orthophosphate (R04457, EC 2.5.1.78). Catalysed by 6,7-dimethyl-8-ribityllumazine synthase: SSIL_2009.
7. 6,7-Dimethyl-8-(D-ribityl)lumazine => Riboflavin. 2 6,7-Dimethyl-8-(D-ribityl)lumazine <=> Riboflavin + 5-Amino-6-(1-D-ribitylamino)uracil (R00066, EC 2.5.1.9). Catalysed by riboflavin synthase: SSIL_2007.
8. Riboflavin => FMN. ATP + Riboflavin <=> ADP + FMN (R00549, EC 2.7.1.26). Catalysed by riboflavin kinase / FMN adenylyltransferase: SSIL_0064, ribC (SSIL_2949), SSIL_3687.
9. FMN => FAD. ATP + FMN <=> Diphosphate + FAD (R00161, EC 2.7.7.2). Catalysed by riboflavin kinase / FMN adenylyltransferase: SSIL_0064, ribC, SSIL_3687.

## Further reactions
  FMN => Reduced FMN. Reduced FMN + NADP+ <=> FMN + NADPH + H+ (R05706, EC 1.5.1.38). Catalysed by FMN reductase: SSIL_2031, SSIL_3500.
  Dimethylallyl diphosphate => Dimethylallyl phosphate. Dimethylallyl diphosphate + H2O <=> Dimethylallyl phosphate + Orthophosphate (R12896, EC 3.6.1.-). Catalysed by ADP-ribose diphosphatase: SSIL_1861, SSIL_2794.
  Prenol => Dimethylallyl phosphate. Prenol + ATP <=> Dimethylallyl phosphate + ADP (R12897, EC 2.7.1.-). Catalysed by hydroxyethylthiazole kinase: SSIL_1335.

The pathway described above: Riboflavin metabolism - Solibacillus silvestris StLB046
KEGG pathway siv00740
Class: Metabolism > Metabolism of cofactors and vitamins

## Modules complete in this genome
  Riboflavin biosynthesis, plants and bacteria, GTP => riboflavin/FMN/FAD (M00125)
